Hydrogen sulfide biosynthesis in Pseudidiomarina planktonica

Class: Sulfur metabolism. Proteins placed by automatic annotation (unreviewed entries).

Sub-pathway: sulfite from sulfate
Step 1 of 3: sulfate adenylyltransferase (EC 2.7.7.4). Genes: cysD (SAMN06297229_0613, A0A1Y6EGP2)
  sulfate + ATP + H(+) = adenosine 5'-phosphosulfate + diphosphate [RHEA:18133]
Step 1 of 3: sulfate adenylyltransferase (EC 2.7.7.4); adenylyl-sulfate kinase (EC 2.7.1.25). Genes: cysN (SAMN06297229_0614, A0A1Y6EHD6)
  sulfate + ATP + H(+) = adenosine 5'-phosphosulfate + diphosphate [RHEA:18133]
  adenosine 5'-phosphosulfate + ATP = 3'-phosphoadenylyl sulfate + ADP + H(+) [RHEA:24152]
